# Naphthalene degradation - Shewanella cyperi
KEGG pathway scyp00626
Organism: Shewanella cyperi (Prokaryotes > Bacteria > other Gammaproteobacteria > Shewanella)
Derived from the reference map by orthology, which does not show that the pathway is active here.
Only part of this genome's gene assignments is listed here.
Class: Metabolism > Xenobiotics biodegradation and metabolism

Reactions
1-Hydroxymethylnaphthalene => 1-Naphthaldehyde. 1-Hydroxymethylnaphthalene + NAD+ <=> 1-Naphthaldehyde + NADH + H+ (R06917, EC 1.1.1.1). Catalysed by acetaldehyde dehydrogenase / alcohol dehydrogenase: adhE (JYB88_09210); alcohol dehydrogenase: yiaY (JYB88_04895).
(2-Naphthyl)methanol => 2-Naphthaldehyde. (2-Naphthyl)methanol + NAD+ <=> 2-Naphthaldehyde + NADH + H+ (R06927, EC 1.1.1.1). Catalysed by acetaldehyde dehydrogenase / alcohol dehydrogenase: adhE; alcohol dehydrogenase: yiaY.
